Organism: Hordeum vulgare
Source: MapMan bin assignment (PLAZA 5.0)

Genes assigned to this bin (5):
Horvu_MOREX_2H01G576100, Horvu_MOREX_5H01G630400, Horvu_MOREX_7H01G067000, Horvu_MOREX_5H01G629100, Horvu_MOREX_5H01G628900

MapMan bin: Chromatin organisation > chromatin structure > DNA bridging > linker histone (H1)
Identifier: 12.1.2.1
Parent bin: Chromatin organisation > chromatin structure > DNA bridging
